Menaquinone biosynthesis in Rhodobacter viridis

Class: Quinol/quinone metabolism. Proteins placed by automatic annotation (unreviewed entries).

Sub-pathway: menaquinol from 1,4-dihydroxy-2-naphthoate
Step 2 of 2: demethylmenaquinone methyltransferase (EC 2.1.1.163); 2-methoxy-6-polyprenyl-1,4-benzoquinol methylase (EC 2.1.1.201). Genes: ubiE (C8J30_102262, A0A318U4E0)
  a 2-demethylmenaquinol + S-adenosyl-L-methionine = a menaquinol + S-adenosyl-L-homocysteine + H(+) [RHEA:42640]
  a 2-methoxy-6-(all-trans-polyprenyl)benzene-1,4-diol + S-adenosyl-L-methionine = a 5-methoxy-2-methyl-3-(all-trans-polyprenyl)benzene-1,4-diol + S-adenosyl-L-homocysteine + H(+) [RHEA:28286]

Not placed at a step:
Other members. Genes: C8J30_11742 (A0A318TRM5)
